MapMan bin: Photosynthesis > photophosphorylation > photosystem I > PS-I complex > component PsaN
Species: Medicago truncatula
Database: MapMan bin assignment (PLAZA 5.0)
Identifier: 1.1.4.2.14
Parent bin: Photosynthesis > photophosphorylation > photosystem I > PS-I complex

Genes assigned to this bin (1):
- Medtr3g095540
